Pathway: Exopolysaccharide biosynthesis - Allochromatium vinosum
KEGG pathway alv00543
Organism: Allochromatium vinosum (Prokaryotes > Bacteria > other Gammaproteobacteria > Allochromatium)
The steps and any description are KEGG's general ones. This genome's genes are matched to them by orthology.
Class: Metabolism > Glycan biosynthesis and metabolism

[Genes]
  Alvin_0863: serine O-acetyltransferase [K00640; EC 2.3.1.30]
